L-alanine degradation via dehydrogenase pathway in Xylanimonas cellulosilytica DSM 15894

Class: Amino-acid degradation. Proteins placed by automatic annotation (unreviewed entries).

Sub-pathway: NH(3) and pyruvate from L-alanine
Step 1 of 1: alanine dehydrogenase (EC 1.4.1.1). Genes: Xcel_1771 (D1BSU9)
  L-alanine + NAD(+) + H2O = pyruvate + NH4(+) + NADH + H(+) [RHEA:18405]
